Organism: Malus domestica
Source: MapMan bin assignment (PLAZA 5.0)

Genes assigned to this bin (4):
MD02G1002700, MD00G1009000, MD15G1145900, MD10G1275300

MapMan bin: Amino acid metabolism > biosynthesis > aspartate family > aspartate-derived amino acids > isoleucine > acetolactate synthase complex > regulatory subunit
Identifier: 4.1.2.2.8.3.2
Parent bin: Amino acid metabolism > biosynthesis > aspartate family > aspartate-derived amino acids > isoleucine > acetolactate synthase complex
